One subsystem of 2126346.6 (emmamglass/ProbioticsAndWomensHealth), a genome-scale metabolic model of Peterkaempfera bronchialis: 19 reactions and 25 genes.
The model file names no subsystems; reactions are grouped by the subsystem or pathway that their identifiers have in BiGG, VMH, KEGG or MetaCyc, so a group may be only a fragment of its pathway.
Gene identifiers with a prefix, such as stri:C7M71_000540, appear to be sequence matches in KEGG and can belong to other species.

1. 3-ketoacyl-CoA thiolase, EC 2.3.1.16
   3-Oxododecanoyl-CoA + CoA <-> Acetyl-CoA + Decanoyl-CoA  (cytosol)
   Genes: stri:C7M71_000540 or stri:C7M71_001160 or stri:C7M71_018425 or stri:C7M71_023280

2. Acetyl-Coa C-Acyltransferase, Putative / 3-Ketoacyl-Coa Thiolase, Putative, EC 2.3.1.16, 2.3.1.9
   Acetyl-CoA + Butyryl-CoA <-> 3-Oxohexanoyl-CoA + CoA  (cytosol)
   Genes: stri:C7M71_000540 or stri:C7M71_000390 or stri:C7M71_001160 or stri:C7M71_020865 or reh:H16_A2148 or stri:C7M71_026850 or stri:C7M71_018425 or tbh:Tbon_12915 or stri:C7M71_019095 or stri:C7M71_000500 or stri:C7M71_023280 or stri:C7M71_007390

3. 3-Hydroxyacyl-Coa Dehydrogenase (C6:0), EC 1.1.1.211, 1.1.1.35
   NADH + H+ + 3-Oxohexanoyl-CoA <-> NAD + (S)-Hydroxyhexanoyl-CoA  (cytosol)
   Genes: cbw:RR42_s3042 or rhh:E0Z06_08640

4. Enoyl-Coa Hydratase (C6:0), EC 4.2.1.-, 4.2.1.17, 4.2.1.74
   (S)-Hydroxyhexanoyl-CoA <-> H2O + (2E)-Hexenoyl-CoA  (cytosol)
   Genes: stri:C7M71_029460 or stri:C7M71_000520 or sok:D0B54_16600 or stri:C7M71_000475 or dex:HWD60_13890 or oan:Oant_0715 or stri:C7M71_003575 or stri:C7M71_000435 or sls:SLINC_8477 or rhh:E0Z06_08640 or stri:C7M71_000405 or pdr:H681_14805

5. 3-ketoacyl-CoA thiolase, EC 2.3.1.155, 2.3.1.16
   3-Oxopalmitoyl-CoA + CoA <-> Acetyl-CoA + Myristoyl-CoA  (cytosol)
   Genes: stri:C7M71_000540 or stri:C7M71_001160 or stri:C7M71_018425 or stri:C7M71_023280

6. Acetyl-Coa C-Acyltransferase, Putative / 3-Ketoacyl-Coa Thiolase, Putative, EC 2.3.1.16
   Acetyl-CoA + Hexanoyl-CoA <-> 3-Oxooctanoyl-CoA + CoA  (cytosol)
   Genes: stri:C7M71_000540 or stri:C7M71_001160 or stri:C7M71_018425 or stri:C7M71_023280

7. 3-Hydroxyacyl-Coa Dehydrogenase (C8:0), EC 1.1.1.211, 1.1.1.35
   NADH + H+ + 3-Oxooctanoyl-CoA <-> NAD + (S)-Hydroxyoctanoyl-CoA  (cytosol)
   Genes: cbw:RR42_s3042 or rhh:E0Z06_08640

8. Enoyl-Coa Hydratase (C8:0), EC 4.2.1.17, 4.2.1.74
   (S)-Hydroxyoctanoyl-CoA <-> H2O + (2E)-Octenoyl-CoA  (cytosol)
   Genes: stri:C7M71_029460 or stri:C7M71_000520 or sok:D0B54_16600 or stri:C7M71_000475 or dex:HWD60_13890 or oan:Oant_0715 or stri:C7M71_003575 or stri:C7M71_000435 or sls:SLINC_8477 or rhh:E0Z06_08640 or stri:C7M71_000405 or pdr:H681_14805

9. 3-ketoacyl-CoA thiolase, EC 2.3.1.16
   3-Oxotetradecanoyl-CoA + CoA <-> Acetyl-CoA + Lauroyl-CoA  (cytosol)
   Genes: stri:C7M71_000540 or stri:C7M71_001160 or stri:C7M71_018425 or stri:C7M71_023280

10. 3-ketoacyl-CoA thiolase, EC 2.3.1.16
   3-Oxodecanoyl-CoA + CoA <-> Acetyl-CoA + Octanoyl-CoA  (cytosol)
   Genes: stri:C7M71_000540 or stri:C7M71_001160 or stri:C7M71_018425 or stri:C7M71_023280

11. 3-Hydroxyacyl-Coa Dehydrogenase (C16:0), EC 1.1.1.211, 1.1.1.35
   NADH + H+ + 3-Oxopalmitoyl-CoA <-> NAD + (S)-3-Hydroxyhexadecanoyl-CoA  (cytosol)
   Genes: cbw:RR42_s3042 or rhh:E0Z06_08640

12. Enoyl-Coa Hydratase (C16:0), EC 4.2.1.17, 4.2.1.74
   (S)-3-Hydroxyhexadecanoyl-CoA <-> H2O + (2E)-Hexadecenoyl-CoA  (cytosol)
   Genes: stri:C7M71_029460 or stri:C7M71_000520 or sok:D0B54_16600 or stri:C7M71_000475 or dex:HWD60_13890 or oan:Oant_0715 or stri:C7M71_003575 or stri:C7M71_000435 or sls:SLINC_8477 or rhh:E0Z06_08640 or stri:C7M71_000405 or pdr:H681_14805

13. 3-Hydroxyacyl-Coa Dehydrogenase (C10:0), EC 1.1.1.211, 1.1.1.35
   NADH + H+ + 3-Oxodecanoyl-CoA <-> NAD + (S)-Hydroxydecanoyl-CoA  (cytosol)
   Genes: cbw:RR42_s3042

14. Enoyl-Coa Hydratase (C10:0), EC 4.2.1.17, 4.2.1.74
   (S)-Hydroxydecanoyl-CoA <-> H2O + (2E)-Decenoyl-CoA  (cytosol)
   Genes: stri:C7M71_029460 or stri:C7M71_000520 or sok:D0B54_16600 or stri:C7M71_000475 or dex:HWD60_13890 or oan:Oant_0715 or stri:C7M71_003575 or stri:C7M71_000435 or sls:SLINC_8477 or rhh:E0Z06_08640 or stri:C7M71_000405 or pdr:H681_14805

15. 3-Hydroxyacyl-Coa Dehydrogenase (C12:0), EC 1.1.1.211, 1.1.1.35
   NADH + H+ + 3-Oxododecanoyl-CoA <-> NAD + (S)-3-Hydroxydodecanoyl-CoA  (cytosol)
   Genes: cbw:RR42_s3042 or rhh:E0Z06_08640

16. Enoyl-Coa Hydratase (C12:0), EC 4.2.1.17, 4.2.1.74
   (S)-3-Hydroxydodecanoyl-CoA <-> H2O + (2E)-Dodecenoyl-CoA  (cytosol)
   Genes: stri:C7M71_029460 or stri:C7M71_000520 or sok:D0B54_16600 or stri:C7M71_000475 or dex:HWD60_13890 or oan:Oant_0715 or stri:C7M71_003575 or stri:C7M71_000435 or sls:SLINC_8477 or rhh:E0Z06_08640 or stri:C7M71_000405 or pdr:H681_14805

17. 3-Hydroxyacyl-Coa Dehydrogenase (C14:0), EC 1.1.1.211, 1.1.1.35
   NADH + H+ + 3-Oxotetradecanoyl-CoA <-> NAD + (S)-3-Hydroxytetradecanoyl-CoA  (cytosol)
   Genes: cbw:RR42_s3042 or rhh:E0Z06_08640

18. Enoyl-Coa Hydratase (C14:0), EC 4.2.1.17, 4.2.1.74
   (S)-3-Hydroxytetradecanoyl-CoA <-> H2O + (2E)-Tetradecenoyl-CoA  (cytosol)
   Genes: stri:C7M71_029460 or stri:C7M71_000520 or sok:D0B54_16600 or stri:C7M71_000475 or dex:HWD60_13890 or oan:Oant_0715 or stri:C7M71_003575 or stri:C7M71_000435 or sls:SLINC_8477 or rhh:E0Z06_08640 or stri:C7M71_000405 or pdr:H681_14805

19. (3S)-3-Hydroxyacyl-CoA hydro-lyase, EC 4.2.1.-, 4.2.1.134, 4.2.1.17
   (S)-3-Hydroxyacyl-CoA <-> trans-2-Enoyl-CoA + H2O  (cytosol)
   Genes: dex:HWD60_13890

Subsystem: Fatty acid elongation